Glucosinolate biosynthesis in Roseburia lenta
Subsystem of 2763061.3 (emmamglass/ProbioticsAndWomensHealth), a genome-scale metabolic model of Roseburia lenta. It holds 6 reactions and 1 gene.
The model file names no subsystems; reactions are grouped by the subsystem or pathway that their identifiers have in BiGG, VMH, KEGG or MetaCyc, so a group may be only a fragment of its pathway.
The model names genes by KEGG entries, such as ert:EUR_16540. These are probably homologs, not this organism's own genes.

reaction | equation | compartment | EC | gene rule | PMID
2-(2'-methylthio)ethylmalate hydroxymutase | 2-(2'-Methylthio)ethylmalate <=> 3-(2'-Methylthio)ethylmalate | cytosol | 5.4.4.- | ert:EUR_16540 | -
2-(3'-methylthio)heptylmalate hydroxymutase | 2-(7'-Methylthio)heptylmalate <=> 3-(7'-Methylthio)heptylmalate | cytosol | 5.4.4.- | ert:EUR_16540 | -
2-(3'-methylthio)butylmalate hydroxymutase | 2-(4'-Methylthio)butylmalate <=> 3-(4'-Methylthio)butylmalate | cytosol | 5.4.4.- | ert:EUR_16540 | -
2-(3'-methylthio)pentylmalate hydroxymutase | 2-(5'-Methylthio)pentylmalate <=> 3-(5'-Methylthio)pentylmalate | cytosol | 5.4.4.- | ert:EUR_16540 | -
2-(3'-methylthio)hexylmalate hydroxymutase | 2-(6'-Methylthio)hexylmalate <=> 3-(6'-Methylthio)hexylmalate | cytosol | 5.4.4.- | ert:EUR_16540 | -
2-(3'-methylthio)propylmalate hydroxymutase | 2-(3'-Methylthio)propylmalate <=> 3-(3'-Methylthio)propylmalate | cytosol | 5.4.4.- | ert:EUR_16540 | -